Heme O biosynthesis in Paenibacillus stellifer

Class: Porphyrin-containing compound metabolism. Proteins placed by automatic annotation (unreviewed entries).

Sub-pathway: heme O from protoheme
Step 1 of 1: heme o synthase (EC 2.5.1.141). Genes: ctaB (PSTEL_22450, A0A089M1X5)
  heme b + (2E,6E)-farnesyl diphosphate + H2O = Fe(II)-heme o + diphosphate [RHEA:28070]
